GMP biosynthesis in Apibacter muscae

Class: Purine metabolism. Proteins placed by automatic annotation (unreviewed entries).

Sub-pathway: GMP from XMP (L-Gln route)
Step 1 of 1: GMP synthase (glutamine-hydrolyzing) (EC 6.3.5.2). Genes: guaA (ETU09_09775, A0A563D9F1)
  XMP + L-glutamine + ATP + H2O = GMP + L-glutamate + AMP + diphosphate + 2 H(+) [RHEA:11680]
